L-valine biosynthesis in Brucella melitensis bv. 1 str. 16M

Class: Amino-acid biosynthesis. Proteins placed by automatic annotation (unreviewed entries).

Sub-pathway: L-valine from pyruvate
Step 1 of 4: acetolactate synthase (EC 2.2.1.6). Genes: BMEI0618 (Q8YI27), BMEI0617 (Q8YI28)
  2 pyruvate + H(+) = (2S)-2-acetolactate + CO2 [RHEA:25249]
